tRNA modification in Cobetia marina JCM 21022

Genome GCF_001720485.1 (Gammaproteobacteria); 42 of 67 orthologous groups present.

- DusA, tRNA-dihydrouridine synthase (COG0042; EC 1.3.1.91): BFX80_RS01970 (WP_084209583.1, 340 aa), BFX80_RS13450 (WP_077373125.1, 344 aa), BFX80_RS15010 (WP_084209813.1, 335 aa)
  (1) 5,6-dihydrouridine(20) in tRNA + NADP(+) = uridine(20) in tRNA + NADPH + H(+). (2) 5,6-dihydrouridine(20) in tRNA + NAD(+) = uridine(20) in tRNA + NADH + H(+)
- MiaA, tRNA A37 N6-isopentenylltransferase MiaA (COG0324; EC 2.5.1.75): BFX80_RS12210 (WP_077372492.1, 311 aa)
  adenosine(37) in tRNA + dimethylallyl diphosphate = N(6)-dimethylallyladenosine(37) in tRNA + diphosphate
- MiaB, tRNA A37 methylthiotransferase MiaB (COG0621; EC 2.8.4.3): BFX80_RS14435 (WP_077373068.1, 449 aa)
  N(6)-dimethylallyladenosine(37) in tRNA + (sulfur carrier)-SH + AH2 + 2 S-adenosyl-L-methionine = 2-methylsulfanyl-N(6)-dimethylallyladenosine(37) in tRNA + (sulfur carrier)-H + 5'-deoxyadenosine + L-methionine + A + S-adenosyl-L-homocysteine + 2 H(+)
- MiaE, tRNA isopentenyl-2-thiomethyl-A37 hydroxylase MiaE (COG4445): BFX80_RS04970 (WP_077375606.1, 233 aa)
- TsaB, tRNA A37 threonylcarbamoyladenosine modification protein TsaB (COG1214): BFX80_RS02510 (WP_077380140.1, 231 aa)
- TsaC, tRNA A37 threonylcarbamoyladenosine synthetase subunit TsaC/SUA5/YrdC (COG0009; EC 2.7.7.87): BFX80_RS02655 (WP_077380089.1, 193 aa), BFX80_RS15590 (WP_077378966.1, 207 aa)
  L-threonine + hydrogencarbonate + ATP = L-threonylcarbamoyladenylate + diphosphate + H2O
- TsaD, tRNA A37 threonylcarbamoyltransferase TsaD (COG0533; EC 2.3.1.234): BFX80_RS02200 (WP_077378110.1, 346 aa)
  L-threonylcarbamoyladenylate + adenosine(37) in tRNA = N(6)-L-threonylcarbamoyladenosine(37) in tRNA + AMP + H(+)
- TsaE, tRNA A37 threonylcarbamoyladenosine biosynthesis protein TsaE (COG0802): BFX80_RS12225 (WP_084209057.1, 161 aa)
- TcdA, tRNA A37 threonylcarbamoyladenosine dehydratase (COG1179): BFX80_RS16085 (WP_077379348.1, 287 aa)
- Bud32, tRNA A37 threonylcarbamoyltransferase component Bud32 (COG3642): BFX80_RS17980 (WP_167593035.1, 287 aa)
- TrmB, tRNA G46 N7-methylase TrmB (COG0220; EC 2.1.1.33): BFX80_RS02070 (WP_084207854.1, 229 aa), BFX80_RS17130 (WP_084209509.1, 274 aa)
  guanosine(46) in tRNA + S-adenosyl-L-methionine = N(7)-methylguanosine(46) in tRNA + S-adenosyl-L-homocysteine
- TrmD, tRNA G37 N-methylase TrmD (COG0336; EC 2.1.1.228): BFX80_RS01300 (WP_065392606.1, 250 aa)
  guanosine(37) in tRNA + S-adenosyl-L-methionine = N(1)-methylguanosine(37) in tRNA + S-adenosyl-L-homocysteine + H(+)
- MnmA, tRNA U34 2-thiouridine synthase MnmA/TrmU, contains the PP-loop ATPase domain (COG0482; EC 2.8.1.13): BFX80_RS03730 (WP_077375345.1, 393 aa)
  S-sulfanyl-L-cysteinyl-[protein] + uridine(34) in tRNA + AH2 + ATP = 2-thiouridine(34) in tRNA + L-cysteinyl-[protein] + A + AMP + diphosphate + H(+)
- MnmC, tRNA U34 5-methylaminomethyl-2-thiouridine-forming methyltransferase MnmC (COG4121; EC 2.1.1.61): BFX80_RS15610 (WP_084209378.1, 746 aa)
  5-aminomethyl-2-thiouridine(34) in tRNA + S-adenosyl-L-methionine = 5-methylaminomethyl-2-thiouridine(34) in tRNA + S-adenosyl-L-homocysteine + H(+)
- MnmE, tRNA U34 5-carboxymethylaminomethyl modifying GTPase MnmE/TrmE (COG0486): BFX80_RS17550 (WP_084209553.1, 472 aa)
- MnmG, tRNA U34 5-carboxymethylaminomethyl modifying enzyme MnmG/GidA (COG0445): BFX80_RS17675 (WP_077379795.1, 640 aa)
- PcnB, tRNA nucleotidyltransferase/poly(A) polymerase (COG0617; EC 2.7.7.72): BFX80_RS02180 (WP_084207864.1, 414 aa), BFX80_RS16735 (WP_077379465.1, 466 aa)
  a tRNA precursor + 2 CTP + ATP = a tRNA with a 3' CCA end + 3 diphosphate
- QueA, S-adenosylmethionine:tRNA-ribosyltransferase-isomerase (queuine synthetase) (COG0809; EC 2.4.99.17): BFX80_RS02795 (WP_084209597.1, 363 aa)
  7-aminomethyl-7-carbaguanosine(34) in tRNA + S-adenosyl-L-methionine = epoxyqueuosine(34) in tRNA + adenine + L-methionine + 2 H(+)
- QueC, 7-cyano-7-deazaguanine synthase (queuosine biosynthesis) (COG0603; EC 6.3.4.20): BFX80_RS05100 (WP_084208111.1, 247 aa)
  7-carboxy-7-carbaguanine + NH4(+) + 2 ATP = 7-cyano-7-carbaguanine + 2 AMP + 2 diphosphate + 2 H(+)
- QueD, 6-pyruvoyl-tetrahydropterin synthase (COG0720; EC 4.1.2.50): BFX80_RS05090 (WP_084208109.1, 299 aa)
  7,8-dihydroneopterin 3'-triphosphate + H2O = 6-carboxy-5,6,7,8-tetrahydropterin + triphosphate + acetaldehyde + 2 H(+)
- QueE, 7-carboxy-7-deazaguanine synthase NrdG/QueE (COG0602; EC:4.3.99.3): BFX80_RS05095 (WP_084208110.1, 230 aa)
  6-carboxy-5,6,7,8-tetrahydropterin + H(+) = 7-carboxy-7-carbaguanine + NH4(+)
- QueFC, NADPH-dependent 7-cyano-7-deazaguanine reductase QueF, C-terminal domain (COG0780; EC 1.7.1.13): BFX80_RS03470 (WP_084207951.1, 292 aa)
  7-aminomethyl-7-carbaguanine + 2 NADP(+) = 7-cyano-7-carbaguanine + 2 NADPH + 3 H(+)
- QueG, Epoxyqueuosine reductase QueG (queuosine biosynthesis) (COG1600; EC 1.17.99.6): BFX80_RS12235 (WP_127736861.1, 356 aa)
  epoxyqueuosine(34) in tRNA + AH2 = queuosine(34) in tRNA + A + H2O
- SelU, tRNA 2-selenouridine synthase SelU, contains rhodanese domain (COG2603; EC 2.5.1.-): BFX80_RS16590 (WP_077378521.1, 368 aa)
- SpoU, tRNA G18 (ribose-2'-O)-methylase SpoU (COG0566; EC 2.1.1.34): BFX80_RS15930 (WP_240499762.1, 241 aa)
  guanosine(18) in tRNA + S-adenosyl-L-methionine = 2'-O-methylguanosine(18) in tRNA + S-adenosyl-L-homocysteine + H(+)
- TadA, tRNA(Arg) A34 adenosine deaminase TadA (COG0590; EC 3.5.4.33): BFX80_RS02325 (WP_083730713.1, 161 aa), BFX80_RS12635 (WP_077372290.1, 152 aa)
  adenosine(34) in tRNA + H2O + H(+) = inosine(34) in tRNA + NH4(+)
- RluF, tRNA(Tyr)-35 pseudouridylate synthase RluF (COG1187): BFX80_RS00060 (WP_084207704.1, 435 aa), BFX80_RS02375 (WP_240499734.1, 286 aa), BFX80_RS06010 (WP_077374181.1, 237 aa), BFX80_RS11430 (WP_077372850.1, 233 aa), BFX80_RS17090 (WP_084209505.1, 262 aa)
- Tgt, Queuine/archaeosine tRNA-ribosyltransferase (COG0343; EC 2.4.2.29): BFX80_RS02790 (WP_084207905.1, 378 aa)
  7-aminomethyl-7-carbaguanine + guanosine(34) in tRNA = 7-aminomethyl-7-carbaguanosine(34) in tRNA + guanine
- TilS, tRNA(Ile)-lysidine synthase TilS/MesJ or tRNA-C32 2-thiocytidine synthase TtcA (COG0037; EC 6.3.4.19;EC 2.8.1.-): BFX80_RS02590 (WP_077380114.1, 321 aa), BFX80_RS17925 (WP_084207822.1, 510 aa)
  cytidine(34) in tRNA(Ile2) + L-lysine + ATP = lysidine(34) in tRNA(Ile2) + AMP + diphosphate + H(+)
- TmcA, tRNA(Met) C34 N-acetyltransferase TmcA (COG1444; EC 2.3.1.193): BFX80_RS16330 (WP_167593060.1, 801 aa)
  cytidine(34) in elongator tRNA(Met) + acetyl-CoA + ATP + H2O = N(4)-acetylcytidine(34) in elongator tRNA(Met) + ADP + phosphate + CoA + H(+)
- Trm4, tRNA-C34 or C48 C5-methylase Trm4/Trm9 (COG0144; EC:2.1.1.229;EC 2.1.1.-): BFX80_RS02625 (WP_084207894.1, 483 aa)
  5-(carboxymethyl)uridine(34) in tRNA + S-adenosyl-L-methionine = 5-(2-methoxy-2-oxoethyl)uridine(34) in tRNA + S-adenosyl-L-homocysteine
- Trm7, tRNA-C32/G34 (ribose-2'-O)-methylase Trm7 (COG0293; EC 2.1.1.205): BFX80_RS16835 (WP_240499766.1, 196 aa)
  cytidine(32)/guanosine(34) in tRNA + 2 S-adenosyl-L-methionine = 2'-O-methylcytidine(32)/2'-O-methylguanosine(34) in tRNA + 2 S-adenosyl-L-homocysteine + 2 H(+)
- TrmA, tRNA/tmRNA/rRNA uracil-C5-methylase, TrmA/RlmC/RlmD family (COG2265; EC 2.1.1.35;EC 2.1.1.189;EC 2.1.1.190): BFX80_RS03345 (WP_084207940.1, 376 aa), BFX80_RS12820 (WP_084209115.1, 467 aa)
  uridine(54) in tRNA + S-adenosyl-L-methionine = 5-methyluridine(54) in tRNA + S-adenosyl-L-homocysteine + H(+); uridine(747) in 23S rRNA + S-adenosyl-L-methionine = 5-methyluridine(747) in 23S rRNA + S-adenosyl-L-homocysteine + H(+); uridine(1939) in 23S rRNA + S-adenosyl-L-methionine = 5-methyluridine(1939) in 23S rRNA + S-adenosyl-L-homocysteine + H(+)
- TrmJ, tRNA-C32,U32 (ribose-2'-O)-methylase TrmJ or a related methyltransferase (COG0565; EC 2.1.1.200): BFX80_RS02765 (WP_084207904.1, 265 aa), BFX80_RS04000 (WP_084208010.1, 269 aa)
  (1) cytidine(32) in tRNA + S-adenosyl-L-methionine = 2'-O-methylcytidine(32) in tRNA + S-adenosyl-L-homocysteine + H(+). (2) uridine(32) in tRNA + S-adenosyl-L-methionine = 2'-O-methyluridine(32) in tRNA + S-adenosyl-L-homocysteine + H(+)
- Dcm, tRNA-C38 C5-methylase DNMT2/TRDMT1 (COG0270; EC 2.1.1.204): BFX80_RS05595 (WP_084208161.1, 304 aa)
  cytidine(38) in tRNA + S-adenosyl-L-methionine = 5-methylcytidine(38) in tRNA + S-adenosyl-L-homocysteine + H(+)
- CmoM, tRNA-U34 5-carboxymethoxyuridine methylase CmoM (COG2227; EC:2.1.1.-): BFX80_RS04245 (WP_084208040.1, 248 aa), BFX80_RS05815 (WP_084208195.1, 285 aa), BFX80_RS09445 (WP_077376476.1, 253 aa)
- TapT, tRNA-U47 aminocarboxypropyltransferase TapT (COG1187; EC:2.5.1.25): BFX80_RS00060 (WP_084207704.1, 435 aa), BFX80_RS02375 (WP_240499734.1, 286 aa), BFX80_RS06010 (WP_077374181.1, 237 aa), BFX80_RS11430 (WP_077372850.1, 233 aa), BFX80_RS17090 (WP_084209505.1, 262 aa)
  a uridine in tRNA + S-adenosyl-L-methionine = a 3-[(3S)-3-amino-3-carboxypropyl]uridine in tRNA + S-methyl-5'-thioadenosine + H(+)
- TrmL, tRNA(Leu) C34 or U34 (ribose-2'-O)-methylase TrmL, contains SPOUT domain (COG0219; EC 2.1.1.207): BFX80_RS00275 (WP_084207726.1, 157 aa)
  (1) cytidine(34) in tRNA + S-adenosyl-L-methionine = 2'-O-methylcytidine(34) in tRNA + S-adenosyl-L-homocysteine + H(+). (2) 5-carboxymethylaminomethyluridine(34) in tRNA(Leu) + S-adenosyl-L-methionine = 5-carboxymethylaminomethyl-2'-O-methyluridine(34) in tRNA(Leu) + S-adenosyl-L-homocysteine + H(+)
- TrmO, tRNA (Thr-GGU) A37 N6-methylase (COG1720; EC 2.1.1.-): BFX80_RS02445 (WP_127736662.1, 246 aa)
- Trm14, tRNA-G6 N2-methylase Trm14 (COG0116; EC 2.1.1.256): BFX80_RS03370 (WP_084207944.1, 738 aa)
  guanosine(6) in tRNA + S-adenosyl-L-methionine = N(2)-methylguanosine(6) in tRNA + S-adenosyl-L-homocysteine + H(+)
- TruB, tRNA-U55 pseudouridine synthase TruB (COG0130; EC 5.4.99.25): BFX80_RS16775 (WP_077379479.1, 309 aa)
  uridine(55) in tRNA = pseudouridine(55) in tRNA
- TruD, tRNA(Glu) U13 pseudouridine synthase TruD (COG0585; EC 5.4.99.27): BFX80_RS04290 (WP_084209620.1, 353 aa)
  uridine(13) in tRNA = pseudouridine(13) in tRNA
Not found in this genome: Pcc1 (COG2892), Trm11 (COG1041), CCA1 (COG1746), Cgi121 (COG1617), Gcd14 (COG2519), Pus10 (COG1258), SEN2 (COG1676), Tan1 (COG1818), Thg1 (COG4021), TiaS (COG1571), TmcAL (COG1323), Trl1 (COG5324), Trm5 (COG2520), TrmFO (COG1206), CmoB (COG0500), TrmK (COG2384), TrmN6 (COG4123), TrmR (COG4122), TrmY (COG1901), Trm1 (COG1867), Trm10 (COG2419), TruA (COG0101), Tyw1 (COG0731), Tyw3 (COG1590),  (COG2117)
